# Protein homeostasis > proteolysis > metallopeptidase activities > M48 families > zinc metalloprotease (STE24)

Organism: Ananas comosus
Source: MapMan bin assignment (PLAZA 5.0)

Genes assigned to this bin (1):
- Aco016602

Identifier: 19.4.5.5.2
Parent bin: Protein homeostasis > proteolysis > metallopeptidase activities > M48 families
